# Protein translocation > mitochondrion > inner mitochondrion membrane TIM translocation system

Organism: Cucumis sativus
Source: MapMan bin assignment (MapMan store resource 536)

Protein translocation > mitochondrion > inner mitochondrion membrane TIM translocation system > channel-forming component Tim23 (3):
- csav3_7g034660
- csav3_1g045620
- csav3_ung004050

Protein translocation > mitochondrion > inner mitochondrion membrane TIM translocation system > channel-forming component Tim17 (2):
csav3_2g001910, csav3_1g039810

Protein translocation > mitochondrion > inner mitochondrion membrane TIM translocation system > regulatory channel opening component Tim50 (1):
csav3_7g018300

Protein translocation > mitochondrion > inner mitochondrion membrane TIM translocation system > regulatory pre-protein sorting component Tim21 (1):
- csav3_6g004490

Protein translocation > mitochondrion > inner mitochondrion membrane TIM translocation system > dual-localized regulatory component PRAT3/B14.7 (1):
csav3_3g039010

Protein translocation > mitochondrion > inner mitochondrion membrane TIM translocation system > accessory PAM module (6):
- csav3_1g002620
- csav3_1g017160
- csav3_4g014660
- csav3_4g024310
- csav3_5g028820
- csav3_5g036450

Identifier: 23.2.2
Parent bin: Protein translocation > mitochondrion
Child terms with annotated genes: Protein translocation > mitochondrion > inner mitochondrion membrane TIM translocation system > channel-forming component Tim23 (3); Protein translocation > mitochondrion > inner mitochondrion membrane TIM translocation system > channel-forming component Tim17 (2); Protein translocation > mitochondrion > inner mitochondrion membrane TIM translocation system > regulatory channel opening component Tim50 (1); Protein translocation > mitochondrion > inner mitochondrion membrane TIM translocation system > regulatory pre-protein sorting component Tim21 (1); Protein translocation > mitochondrion > inner mitochondrion membrane TIM translocation system > dual-localized regulatory component PRAT3/B14.7 (1); Protein translocation > mitochondrion > inner mitochondrion membrane TIM translocation system > accessory PAM module (6)
